A KEGG organism pathway
Organism: Shouchella hunanensis (Prokaryotes > Bacteria > Bacilli > Shouchella)
The steps and any description are KEGG's general ones. This genome's genes are matched to them by orthology.

[Reactions]
  2-Oxo-3-hydroxy-4-phosphobutanoate <=> O-Phospho-4-hydroxy-L-threonine. O-Phospho-4-hydroxy-L-threonine + 2-Oxoglutarate <=> 2-Oxo-3-hydroxy-4-phosphobutanoate + L-Glutamate (R05085, EC 2.6.1.52). Catalysed by phosphoserine aminotransferase: serC (PQ477_15205).
  D-Ribose 5-phosphate + D-Glyceraldehyde 3-phosphate + L-Glutamine => Pyridoxal phosphate. D-Ribose 5-phosphate + D-Glyceraldehyde 3-phosphate + L-Glutamine <=> Pyridoxal phosphate + L-Glutamate + 3 H2O + Orthophosphate (R10089, EC 4.3.3.6). Catalysed by pyridoxal 5'-phosphate synthase pdxS subunit: pdxS (PQ477_13965); pyridoxal 5'-phosphate synthase pdxT subunit: pdxT (PQ477_13970).
  O-Phospho-4-hydroxy-L-threonine => 4-Hydroxy-L-threonine. O-Phospho-4-hydroxy-L-threonine + H2O <=> 4-Hydroxy-L-threonine + Orthophosphate (R05086, EC 4.2.3.1). Catalysed by threonine synthase: thrC (PQ477_02395).
  Pyridoxal => Pyridoxal phosphate. ATP + Pyridoxal <=> ADP + Pyridoxal phosphate (R00174, EC 2.7.1.35). Catalysed by pyridoxine kinase: pdxK (PQ477_06590).
  Pyridoxine => Pyridoxine phosphate. ATP + Pyridoxine <=> ADP + Pyridoxine phosphate (R01909, EC 2.7.1.35). Catalysed by pyridoxine kinase: pdxK.
  Pyridoxamine => Pyridoxamine phosphate. ATP + Pyridoxamine <=> ADP + Pyridoxamine phosphate (R02493, EC 2.7.1.35). Catalysed by pyridoxine kinase: pdxK.

This pathway is Vitamin B6 metabolism - Shouchella hunanensis.
KEGG pathway shua00750
Class: Metabolism > Metabolism of cofactors and vitamins

[Modules complete in this genome]
  Pyridoxal phosphate biosynthesis, R5P + glyceraldehyde-3P + glutamine => pyridoxal-P (M00916)
